5-phospho-alpha-D-ribose 1-diphosphate biosynthesis in Glaciihabitans tibetensis

Class: Metabolic intermediate biosynthesis. Proteins placed by automatic annotation (unreviewed entries).

Sub-pathway: 5-phospho-alpha-D-ribose 1-diphosphate from D-ribose 5-phosphate (route I)
Step 1 of 1: ribose-phosphate diphosphokinase (EC 2.7.6.1). Genes: prs (B0I08_11175, A0A2T0V4K9)
  D-ribose 5-phosphate + ATP = 5-phospho-alpha-D-ribose 1-diphosphate + AMP + H(+) [RHEA:15609]

Sub-pathway: 5-phospho-alpha-D-ribose 1-diphosphate from D-ribose 5-phosphate (route II)
Step 3 of 3: ribose 1,5-bisphosphate phosphokinase (EC 2.7.4.23). Genes: phnN (B0I08_104316, A0A2T0VEJ5)
  alpha-D-ribose 1,5-bisphosphate + ATP = 5-phospho-alpha-D-ribose 1-diphosphate + ADP [RHEA:20109]
